MapMan bin: Carbohydrate metabolism > starch metabolism > biosynthesis > starch synthase activities > starch synthase (SSII)
Species: Carica papaya
Database: MapMan bin assignment (PLAZA 5.0)
Identifier: 3.2.2.4.2
Parent bin: Carbohydrate metabolism > starch metabolism > biosynthesis > starch synthase activities

Genes assigned to this bin (1):
- Cpa.g.c36490
